Organism: Cucumis sativus L.
Source: MapMan bin assignment (PLAZA 5.0)

Genes assigned to this bin (1):
- CsaV3_5G040040

MapMan bin: Amino acid metabolism > biosynthesis > glutamate family > histidine > phosphoribosyl-formimino-AICAR-phosphate isomerase
Identifier: 4.1.1.2.4
Parent bin: Amino acid metabolism > biosynthesis > glutamate family > histidine
